MapMan bin: Protein modification > glycosylation > N-linked glycosylation > complex N-glycan maturation > N-acetylglucosaminyltransferase (GnT-II)
Species: Allium sativum
Database: MapMan bin assignment (PLAZA 5.0)
Identifier: 18.1.1.6.6
Parent bin: Protein modification > glycosylation > N-linked glycosylation > complex N-glycan maturation

Genes assigned to this bin (1):
- Asa1G04544
